Dimethylallyl diphosphate biosynthesis in Gordonia iterans

Class: Isoprenoid biosynthesis. Proteins placed by automatic annotation (unreviewed entries).

Sub-pathway: dimethylallyl diphosphate from (2E)-4-hydroxy-3-methylbutenyl diphosphate
Step 1 of 1: 4-hydroxy-3-methylbut-2-enyl diphosphate reductase (EC 1.17.7.4). Genes: ispH (C6V83_06310, A0A2S0KE42)
  dimethylallyl diphosphate + 2 oxidized [2Fe-2S]-[ferredoxin] + H2O = (2E)-4-hydroxy-3-methylbut-2-enyl diphosphate + 2 reduced [2Fe-2S]-[ferredoxin] + 2 H(+) [RHEA:24825]
  isopentenyl diphosphate + 2 oxidized [2Fe-2S]-[ferredoxin] + H2O = (2E)-4-hydroxy-3-methylbut-2-enyl diphosphate + 2 reduced [2Fe-2S]-[ferredoxin] + 2 H(+) [RHEA:24488]
